# Glycine, serine and threonine metabolism - Corynebacterium suranareeae
KEGG pathway csur00260
Organism: Corynebacterium suranareeae (Prokaryotes > Bacteria > Actinomycetota > Corynebacterium)
Derived from the reference map by orthology, which does not show that the pathway is active here.
Class: Metabolism > Amino acid metabolism

[Threonine biosynthesis, aspartate => homoserine => threonine (module M00018, complete in this genome)]
1) L-Aspartate => 4-Phospho-L-aspartate. ATP + L-Aspartate <=> ADP + 4-Phospho-L-aspartate (R00480, EC 2.7.2.4). Catalysed by aspartate kinase: ask (N24_0369).
2) 4-Phospho-L-aspartate => L-Aspartate 4-semialdehyde. L-Aspartate 4-semialdehyde + Orthophosphate + NADP+ <=> 4-Phospho-L-aspartate + NADPH + H+ (R02291, EC 1.2.1.11). Catalysed by aspartate-semialdehyde dehydrogenase: asd (N24_0370).
3) L-Aspartate 4-semialdehyde <=> L-Homoserine. L-Homoserine + NAD+ <=> L-Aspartate 4-semialdehyde + NADH + H+ (R01773, EC 1.1.1.3). Catalysed by homoserine dehydrogenase: N24_1304. Alternatively: L-Homoserine + NADP+ <=> L-Aspartate 4-semialdehyde + NADPH + H+ (R01775, EC 1.1.1.3). Catalysed by homoserine dehydrogenase: N24_1304.
4) L-Homoserine => O-Phospho-L-homoserine. ATP + L-Homoserine <=> ADP + O-Phospho-L-homoserine (R01771, EC 2.7.1.39). Catalysed by homoserine kinase: thrB (N24_1305).
5) O-Phospho-L-homoserine => L-Threonine. O-Phospho-L-homoserine + H2O <=> L-Threonine + Orthophosphate (R01466, EC 4.2.3.1). Catalysed by threonine synthase: thrC (N24_2289).

[Serine biosynthesis, glycerate-3P => serine (module M00020, complete in this genome)]
1) 3-Phospho-D-glycerate <=> 3-Phosphonooxypyruvate. 3-Phospho-D-glycerate + NAD+ <=> 3-Phosphonooxypyruvate + NADH + H+ (R01513, EC 1.1.1.95). Catalysed by D-3-phosphoglycerate dehydrogenase / 2-oxoglutarate reductase: serA (N24_1398).
2) 3-Phosphonooxypyruvate <=> O-Phospho-L-serine. O-Phospho-L-serine + 2-Oxoglutarate <=> 3-Phosphonooxypyruvate + L-Glutamate (R04173, EC 2.6.1.52). Catalysed by phosphoserine aminotransferase: serC (N24_0946).
3) O-Phospho-L-serine => L-Serine. O-Phospho-L-serine + H2O <=> L-Serine + Orthophosphate (R00582, EC 3.1.3.3). Catalysed by phosphoserine phosphatase: serB (N24_2594).

[Betaine degradation, bacteria, betaine => pyruvate (module M00975, partly present)]
1) Betaine => N,N-Dimethylglycine. Reaction R13016. No gene is listed for this step.
2) N,N-Dimethylglycine => Sarcosine. Reaction R01564 or R01565 or R13028. No gene is listed for this step.
3) Sarcosine => Glycine. Sarcosine + H2O + Oxygen <=> Glycine + Formaldehyde + Hydrogen peroxide (R00610, EC 1.5.3.1). Catalysed by sarcosine oxidase: N24_1663.
4) Glycine <=> L-Serine. 5,10-Methylenetetrahydrofolate + Glycine + H2O <=> Tetrahydrofolate + L-Serine (R00945, EC 2.1.2.1). Catalysed by glycine hydroxymethyltransferase: glyA (N24_1115).
5) L-Serine => Pyruvate. L-Serine <=> Pyruvate + Ammonia (R00220, EC 4.3.1.17, 4.3.1.19). Catalysed by L-serine dehydratase: N24_1733; threonine dehydratase: ilvA (N24_2199).

[Further reactions]
  Dihydrolipoylprotein => Lipoylprotein. Dihydrolipoylprotein + NAD+ <=> Lipoylprotein + NADH + H+ (R03815, EC 1.8.1.4). Catalysed by dihydrolipoyl dehydrogenase: lpd (N24_0499).
  L-Threonine => 2-Oxobutanoate. L-Threonine <=> 2-Oxobutanoate + Ammonia (R00996, EC 4.3.1.19). Catalysed by threonine dehydratase: ilvA.
  L-Serine => L-Tryptophan. L-Serine + Indoleglycerol phosphate <=> L-Tryptophan + D-Glyceraldehyde 3-phosphate + H2O (R02722, EC 4.2.1.20). Catalysed by tryptophan synthase alpha chain: trpA (N24_3125); tryptophan synthase beta chain: trpB (N24_3124).
  D-Glycerate => 2-Phospho-D-glycerate. D-Glycerate + ATP <=> 2-Phospho-D-glycerate + ADP (R08572, EC 2.7.1.165). Catalysed by glycerate 2-kinase: N24_1960, N24_2156.
  2-Phospho-D-glycerate <=> 3-Phospho-D-glycerate (R01518, EC 5.4.2.11). Catalysed by 2,3-bisphosphoglycerate-dependent phosphoglycerate mutase: gpmA (N24_0540).

[Modules complete in this genome]
  Serine biosynthesis, glycerate-3P => serine (M00020)
  Threonine biosynthesis, aspartate => homoserine => threonine (M00018)
